Organism: Blastopirellula marina. Proteins placed by automatic annotation (unreviewed entries).

Member: glucose-1-phosphate adenylyltransferase (EC 2.7.7.27). Genes: glgC (C5Y98_18940, A0A2S8FH37), glgC (C5Y83_16625, A0A2S8FI92), glgC (C5Y96_08505, A0A2S8FU28), glgC (C5Y93_24245, A0A2S8GH31), glgC (C5Y93_08405, A0A2S8GPY2)
  alpha-D-glucose 1-phosphate + ATP + H(+) = ADP-alpha-D-glucose + diphosphate [RHEA:12120]
Member: starch synthase (EC 2.4.1.21). Genes: glgA (C5Y98_28425, A0A2S8F4T5), glgA (C5Y83_21060, A0A2S8FKH9), glgA (C5Y96_06500, A0A2S8FXC9), glgA (C5Y93_26380, A0A2S8GG23), glgA (C5Y93_14260, A0A2S8GMD9)
  [(1->4)-alpha-D-glucosyl](n) + ADP-alpha-D-glucose = [(1->4)-alpha-D-glucosyl](n+1) + ADP + H(+) [RHEA:18189]
Other members. Genes: C5Y96_26290 (A0A2S8EYP4), glgB (C5Y96_26895, A0A2S8EYY3), C5Y98_30130 (A0A2S8F3B1), C5Y83_28840 (A0A2S8F900), glgA (C5Y98_21770, A0A2S8FDF0), glgB (C5Y83_24055, A0A2S8FED0), glgB (C5Y98_01655, A0A2S8GE39), C5Y93_16390 (A0A2S8GLA6), glgB (C5Y93_07405, A0A2S8GQF9)

Pathway: glycogen biosynthesis (glycan biosynthesis) in Blastopirellula marina.
